Organism: Trichodelitschia bisporula. Proteins placed by automatic annotation (unreviewed entries).

Sub-pathway: chorismate from D-erythrose 4-phosphate and phosphoenolpyruvate
Step 1 of 7: 3-deoxy-7-phosphoheptulonate synthase (EC 2.5.1.54). Genes: EJ06DRAFT_527687 (A0A6G1I3Z7)
  D-erythrose 4-phosphate + phosphoenolpyruvate + H2O = 7-phospho-2-dehydro-3-deoxy-D-arabino-heptonate + phosphate [RHEA:14717]
Step 6 of 7: 3-phosphoshikimate 1-carboxyvinyltransferase (EC 2.5.1.19); 3-dehydroquinate synthase (EC 4.2.3.4); 3-dehydroquinate dehydratase (EC 4.2.1.10); shikimate dehydrogenase (NADP(+)) (EC 1.1.1.25); shikimate kinase (EC 2.7.1.71). Genes: EJ06DRAFT_549648 (A0A6G1HV45)
  3-phosphoshikimate + phosphoenolpyruvate = 5-O-(1-carboxyvinyl)-3-phosphoshikimate + phosphate [RHEA:21256]
  7-phospho-2-dehydro-3-deoxy-D-arabino-heptonate = 3-dehydroquinate + phosphate [RHEA:21968]
  3-dehydroquinate = 3-dehydroshikimate + H2O [RHEA:21096]
  shikimate + NADP(+) = 3-dehydroshikimate + NADPH + H(+) [RHEA:17737]
  shikimate + ATP = 3-phosphoshikimate + ADP + H(+) [RHEA:13121]
Step 7 of 7: chorismate synthase (EC 4.2.3.5). Genes: EJ06DRAFT_472404 (A0A6G1I5C8)
  5-O-(1-carboxyvinyl)-3-phosphoshikimate = chorismate + phosphate [RHEA:21020]

Pathway: chorismate biosynthesis (metabolic intermediate biosynthesis) in Trichodelitschia bisporula.
